Pathway: Teichoic acid biosynthesis - Euhalothece natronophila
KEGG pathway enn00552
Organism: Euhalothece natronophila (Prokaryotes > Bacteria > Cyanobacteriota > Euhalothece)
Genes are placed on KEGG's reference pathway by orthology. The organism may not use every step.
Only part of this genome's gene assignments is listed here.
Class: Metabolism > Glycan biosynthesis and metabolism

Teichoic acids (TAs) are a class of cell surface glycopolymers found in the cell wall of Gram-positive bacteria. They are anionic polymers consisting of glycerol phosphate (GroP) or ribitol phosphate (RboP) repeat units linked by phosphodiester bonds. There are two types of teichoic acids: wall teichoic acid (WTA), which is attached to peptidoglycan by a disaccharide linkage unit, and lipoteichoic acid (LTA), which is attached to the plasma membrane by the Glc-DAG anchor. The repat units of both WTA and LTA may further be modified by glycosyl residues and/or D-alanine esters, generating structural variations.

## Reactions
  di-trans,poly-cis-Undecaprenyl diphosphate => di-trans,poly-cis-Undecaprenyl phosphate. di-trans,poly-cis-Undecaprenyl diphosphate + H2O <=> di-trans,poly-cis-Undecaprenyl phosphate + Orthophosphate (R05627, EC 3.6.1.27). Catalysed by undecaprenyl-diphosphatase: FRE64_13640.
  UDP-N-acetyl-D-glucosamine + di-trans,poly-cis-Undecaprenyl phosphate => N-Acetyl-alpha-D-glucosaminyl-diphospho-ditrans,octacis-undecaprenol. UDP-N-acetyl-D-glucosamine + di-trans,poly-cis-Undecaprenyl phosphate <=> N-Acetyl-alpha-D-glucosaminyl-diphospho-ditrans,octacis-undecaprenol + UMP (R12859, EC 2.7.8.33). Catalysed by UDP-GlcNAc:undecaprenyl-phosphate/decaprenyl-phosphate GlcNAc-1-phosphate transferase: FRE64_10520.
  N-Acetyl-alpha-D-glucosaminyl-diphospho-ditrans,octacis-undecaprenol + UDP-N-acetyl-D-mannosamine => N-Acetyl-beta-D-mannosaminyl-(1->4)-N-acetyl-alpha-D-glucosaminyl-diphospho-ditrans,octacis-undecaprenol. UDP-N-acetyl-D-mannosamine + N-Acetyl-alpha-D-glucosaminyl-diphospho-ditrans,octacis-undecaprenol <=> N-Acetyl-beta-D-mannosaminyl-(1->4)-N-acetyl-alpha-D-glucosaminyl-diphospho-ditrans,octacis-undecaprenol + UDP (R06129, EC 2.4.1.187). Catalysed by N-acetylglucosaminyldiphosphoundecaprenol N-acetyl-beta-D-mannosaminyltransferase: FRE64_00415, FRE64_12690, FRE64_16060.

## Other genes on the map
  FRE64_04560: LytR family transcriptional regulator [K01005; EC 2.7.8.-]
